Organism: Leishmania major. Proteins placed by automatic annotation (unreviewed entries).

Other members. Genes: GLO1 (LMJF_35_3010, A0ACM8Q5B0)

Pathway: methylglyoxal degradation (secondary metabolite metabolism) in Leishmania major.
